Propanoate degradation in Cryobacterium cryoconiti

Class: Organic acid metabolism. Proteins placed by automatic annotation (unreviewed entries).

Member: aconitate hydratase (EC 4.2.1.3). Genes: E3T49_12595 (A0A4Y8JRU0)
  citrate = D-threo-isocitrate [RHEA:10336]
Member: methylisocitrate lyase (EC 4.1.3.30). Genes: prpB (E3T49_06565, A0A4Y8K1M0)
  (2S,3R)-3-hydroxybutane-1,2,3-tricarboxylate = pyruvate + succinate [RHEA:16809]
Member: 3-isopropylmalate dehydratase (EC 4.2.1.33). Genes: leuC (E3T49_08635, A0A4Y8JV12)
  (2R,3S)-3-isopropylmalate = (2S)-2-isopropylmalate [RHEA:32287]
